One subsystem of Gut microbiome atlas model msp_0503, a genome-scale metabolic model of Coraliomargarita sp. CAG:312 (metagenomic species pangenome msp_0503): 9 reactions.
The model file names no subsystems; reactions are grouped by the subsystem or pathway that their identifiers have in BiGG, VMH, KEGG or MetaCyc, so a group may be only a fragment of its pathway.

- 2-Oxoglutarate + L-Tyrosine <=> L-Glutamate + p-hydroxyphenylpyruvate in the cytosol. L-Tyrosine:2-oxoglutarate aminotransferase (EC 2.6.1.1, 2.6.1.1, 2.6.1.9, 2.6.1.5, 2.6.1.57, 2.6.1.9), no gene assigned.
- ATP + CoA + H+ + Succinylbenzoate => PPi + AMP + Succinylbenzoyl-CoA in the cytosol. O-Succinylbenzoate:CoA ligase (AMP-forming) (EC 6.2.1.26), no gene assigned.
- S-Adenosyl-L-methionine + 2-Octaprenyl-6-methoxy-1,4-benzoquinone => S-Adenosyl-homocysteine + H+ + 2-Octaprenyl-3-methyl-6-methoxy-1,4-benzoquinone in the cytosol. rxn03397 (EC 2.1.1.-), no gene assigned.
- 4-Hydroxybenzoate + Farnesylfarnesylgeraniol => PPi + 3-Octaprenyl-4-hydroxybenzoate in the cytosol. Hydroxybenzoate octaprenyltransferase (EC 2.5.1.-), no gene assigned.
- H+ + 3-Octaprenyl-4-hydroxybenzoate => CO2 + 2-Octaprenylphenol in the cytosol. Octaprenyl-hydroxybenzoate decarboxylase (EC 4.1.1.-), no gene assigned.
- S-Adenosyl-L-methionine + Demethylphylloquinone => S-Adenosyl-homocysteine + H+ + Vitamin K1 in the cytosol. rxn04674 (EC 2.1.1.-), no gene assigned.
- S-Adenosyl-L-methionine + H+ + 2dmmq7 => S-Adenosyl-homocysteine + mql7 in the cytosol. s-adenosylmethione:2-demethylmenaquinol methyltransferase (EC 2.1.1.-), no gene assigned.
- CO2 + 2-Polyprenylphenol <=> H+ + 4-Hydroxy-3-polyprenylbenzoate in the cytosol. rxn11642 (EC 4.1.1.-), no gene assigned.
- 2-Oxoglutarate + H+ + Isochorismate => CO2 + 2-Succinyl-5-enolpyruvyl-6-hydroxy-3-cyclohexene-1-carboxylate in the cytosol. 2-succinyl-5-enolpyruvyl-6-hydroxy-3-cyclohexene-1-carboxylate (EC 2.2.1.9), no gene assigned.

Subsystem: Ubiquinone and other terpenoid-quinone biosynthesis